Hexose metabolism in Thamnidium elegans

Class: Carbohydrate metabolism. Proteins placed by automatic annotation (unreviewed entries).

Member: aldose 1-epimerase (EC 5.1.3.3). Genes: INT48_004855 (A0A8H7SSU7)
  alpha-D-glucose = beta-D-glucose [RHEA:10264]
